L-serine biosynthesis in Acidocella aminolytica 101 = DSM 11237

Class: Amino-acid biosynthesis. Proteins placed by automatic annotation (unreviewed entries).

Sub-pathway: L-serine from 3-phospho-D-glycerate
Step 1 of 3: phosphoglycerate dehydrogenase (EC 1.1.1.95); 2-oxoglutarate reductase (EC 1.1.1.399). Genes: Aam_152_009 (A0A0D6PMP2)
  (2R)-3-phosphoglycerate + NAD(+) = 3-phosphooxypyruvate + NADH + H(+) [RHEA:12641]
  (R)-2-hydroxyglutarate + NAD(+) = 2-oxoglutarate + NADH + H(+) [RHEA:49612]
Step 2 of 3: phosphoserine transaminase (EC 2.6.1.52). Genes: Aam_152_008 (A0A0D6PLH8)
  O-phospho-L-serine + 2-oxoglutarate = 3-phosphooxypyruvate + L-glutamate [RHEA:14329]
Step 3 of 3: phosphoserine phosphatase (EC 3.1.3.3). Genes: Aam_049_016 (A0A0D6PI60)
  O-phospho-L-serine + H2O = L-serine + phosphate [RHEA:21208]
  O-phospho-D-serine + H2O = D-serine + phosphate [RHEA:24873]
